Anaplerotic Reactions in Alicyclobacillus macrosporangiidus CPP55
Subsystem of EMBL GEMs Alicyclobacillus macrosporangiidus CPP55, a genome-scale metabolic model of Alicyclobacillus macrosporangiidus CPP55. It holds 7 reactions and 8 genes.
The model file names no subsystems; reactions are grouped by the subsystem or pathway that their identifiers have in BiGG, VMH, KEGG or MetaCyc, so a group may be only a fragment of its pathway.

reaction | equation | compartment | EC | gene rule | PMID
Isocitrate lyase | Isocitrate → Glyoxylate + Succinate | cytosol | 4.1.3.1 | WP_029421193.1 | -
Malate synthase | Acetyl-CoA + Glyoxylate + H2O → CoA + H+ + L-Malate | cytosol | 2.3.3.9 | WP_029423071.1 | -
Malic enzyme (NAD) | L-Malate + NAD+ → CO2 + NADH + Pyruvate | cytosol | 1.1.1.39 | WP_029421498.1 or WP_029421969.1 | -
Malic enzyme (NADP) | L-Malate + NADP+ → CO2 + NADPH + Pyruvate | cytosol | 1.1.1.40 | WP_029421498.1 or WP_029421969.1 | -
Inorganic diphosphatase | H2O + Diphosphate → H+ + 2 Phosphate | cytosol | 3.6.1.1 | WP_029419973.1 or WP_029420359.1 or WP_029421500.1 | -
Inorganic triphosphatase | H2O + Inorganic triphosphate → H+ + Phosphate + Diphosphate | cytosol | 3.6.1.25 | WP_029420359.1 | -
Phosphoenolpyruvate carboxykinase | ATP + Oxaloacetate → ADP + CO2 + Phosphoenolpyruvate | cytosol | 4.1.1.49 | WP_051662984.1 | -

Genes: WP_029421193.1, WP_029423071.1, WP_029421498.1, WP_029421969.1, WP_029419973.1, WP_029420359.1, WP_029421500.1, WP_051662984.1